DTTP biosynthesis in Vibrio xiamenensis

Class: Pyrimidine metabolism. Proteins placed by automatic annotation (unreviewed entries).

Member: thymidylate synthase (EC 2.1.1.45). Genes: thyA (SAMN04488136_11283, A0A1G8B1T5)
  dUMP + (6R)-5,10-methylene-5,6,7,8-tetrahydrofolate = 7,8-dihydrofolate + dTMP [RHEA:12104]
